Organism: Anthoceros agrestis
Source: MapMan bin assignment (PLAZA 5.0)

Protein (1):
AagrBONN_evm.TU.Sc2ySwM_228.2971

Protein (1):
AagrBONN_evm.TU.Sc2ySwM_117.1591

Deubiquitinase (1):
AagrBONN_evm.TU.Sc2ySwM_340.1370

Factor (1):
AagrBONN_evm.TU.Sc2ySwM_368.299

MapMan bin: DNA damage response > nucleotide excision repair (NER) > transcription-coupled nucleotide excision repair (TC-NER)
Identifier: 14.6.2
Parent bin: DNA damage response > nucleotide excision repair (NER)
Child terms with annotated genes: DNA damage response > nucleotide excision repair (NER) > transcription-coupled nucleotide excision repair (TC-NER) > DNA repair protein (CSA) (1); DNA damage response > nucleotide excision repair (NER) > transcription-coupled nucleotide excision repair (TC-NER) > DNA repair protein (CSB/ERCC6) (1); DNA damage response > nucleotide excision repair (NER) > transcription-coupled nucleotide excision repair (TC-NER) > deubiquitinase (UBP12-13) (1); DNA damage response > nucleotide excision repair (NER) > transcription-coupled nucleotide excision repair (TC-NER) > DNA repair factor (UVSSA) (1)
